A KEGG organism pathway
Organism: Paraburkholderia edwinii (Prokaryotes > Bacteria > Betaproteobacteria > Paraburkholderia)
Projected from a reference pathway through KEGG orthologs, so not all of it need apply to this organism.

## Reactions
* L-Selenocysteine => L-Alanine + Hydrogen selenide. L-Selenocysteine + Reduced acceptor <=> Hydrogen selenide + L-Alanine + Acceptor (R03599, EC 4.4.1.16). Catalysed by cysteine desulfurase / selenocysteine lyase: KZJ38_32650.
* Hydrogen selenide => Selenophosphoric acid. ATP + Hydrogen selenide + H2O <=> AMP + Selenophosphoric acid + Orthophosphate (R03595, EC 2.7.9.3). Catalysed by selenide, water dikinase: selD (KZJ38_35195).
* L-Seryl-tRNA(Sec) + Selenophosphoric acid => L-Selenocysteinyl-tRNA(Sec). L-Seryl-tRNA(Sec) + Selenophosphoric acid <=> L-Selenocysteinyl-tRNA(Sec) + Orthophosphate (R08219, EC 2.9.1.1). Catalysed by L-seryl-tRNA(Ser) seleniumtransferase: selA (KZJ38_26540).
* Selenate => Adenylyl selenate. ATP + Selenate <=> Diphosphate + Adenylyl selenate (R04929, EC 2.7.7.4). Catalysed by bifunctional enzyme CysN/CysC: cysC (KZJ38_01925); sulfate adenylyltransferase subunit 1: KZJ38_15705; sulfate adenylyltransferase subunit 2: cysD (KZJ38_15710).
* L-Selenocystathionine => Selenohomocysteine. L-Selenocystathionine + H2O <=> Selenohomocysteine + Ammonia + Pyruvate (R04941, EC 4.4.1.13). Catalysed by cysteine-S-conjugate beta-lyase: KZJ38_10250.
* Selenohomocysteine => L-Selenomethionine. Selenohomocysteine + 5-Methyltetrahydropteroyltri-L-glutamate <=> L-Selenomethionine + Tetrahydropteroyltri-L-glutamate (R09365, EC 2.1.1.13, 2.1.1.14). Catalysed by 5-methyltetrahydrofolate--homocysteine methyltransferase: metH (KZJ38_21770), KZJ38_21765; 5-methyltetrahydropteroyltriglutamate--homocysteine methyltransferase: metE (KZJ38_33175).
* L-Selenomethionine => Selenomethionyl-tRNA(Met). ATP + L-Selenomethionine + tRNA(Met) <=> AMP + Diphosphate + Selenomethionyl-tRNA(Met) (R04773, EC 6.1.1.10). Catalysed by methionyl-tRNA synthetase: metG (KZJ38_15455), KZJ38_25205.
* Selenite => Hydrogen selenide. Hydrogen selenide + 3 NADP+ + 3 H2O <=> Selenite + 3 NADPH + 5 H+ (R03596, EC 1.8.1.9). Catalysed by thioredoxin reductase (NADPH): trxB (KZJ38_05795), KZJ38_11420, KZJ38_22465, KZJ38_28480.
* Methylselenic acid => Methaneselenol. 2 NADPH + 2 H+ + Methylselenic acid <=> 2 NADP+ + 2 H2O + Methaneselenol (R09372, EC 1.8.1.9). Catalysed by thioredoxin reductase (NADPH): trxB, KZJ38_11420, KZJ38_22465, KZJ38_28480.

The pathway described above: Selenocompound metabolism - Paraburkholderia edwinii
KEGG pathway pew00450
Class: Metabolism > Metabolism of other amino acids
